Organism: Sulfuracidifex metallicus DSM 6482 = JCM 9184. Proteins placed by automatic annotation (unreviewed entries).

Sub-pathway: 5-aminolevulinate from L-glutamyl-tRNA(Glu)
Step 1 of 2: glutamyl-tRNA reductase (EC 1.2.1.70). Genes: hemA (GC250_04445, A0A6A9QN57)
  (S)-4-amino-5-oxopentanoate + tRNA(Glu) + NADP(+) = L-glutamyl-tRNA(Glu) + NADPH + H(+) [RHEA:12344]
Step 2 of 2: glutamate-1-semialdehyde 2,1-aminomutase (EC 5.4.3.8). Genes: hemL (GC250_04435, A0A6A9QSE3)
  (S)-4-amino-5-oxopentanoate = 5-aminolevulinate [RHEA:14265]

Sub-pathway: coproporphyrinogen-III from 5-aminolevulinate
Step 1 of 4: porphobilinogen synthase (EC 4.2.1.24). Genes: hemB (GC250_04440, A0A6A9QJ61)
  2 5-aminolevulinate = porphobilinogen + 2 H2O + H(+) [RHEA:24064]

Pathway: protoporphyrin-IX biosynthesis (porphyrin-containing compound metabolism) in Sulfuracidifex metallicus DSM 6482 = JCM 9184.
